Mannose type O-glycan biosynthesis - Contarinia nasturtii (swede midge)
KEGG pathway cns00515
Organism: Contarinia nasturtii (swede midge) (Eukaryotes > Animals > Insects > Diptera)
Projected from a reference pathway through KEGG orthologs, so not all of it need apply to this organism.
Class: Metabolism > Glycan biosynthesis and metabolism

## Reactions
* Dolichyl phosphate D-mannose + [Protein]-L-serine => (Man)1 (Ser/Thr)1. Dolichyl phosphate D-mannose + [Protein]-L-serine <=> Dolichyl phosphate + G13027 (R07620, EC 2.4.1.109). Catalysed by dolichyl-phosphate-mannose-protein mannosyltransferase: rt (116337285), twisted (116347547).
* (GalNAc)1 (GlcNAc)1 (Man)1 (Rib-ol)1 (P)2 (Ser/Thr)1 => (GalNAc)1 (GlcNAc)1 (Man)1 (Rib-ol)2 (P)3 (Ser/Thr)1. G13093 + CDP-ribitol <=> G13094 + CMP (R12295, EC 2.7.8.-). Catalysed by fukutin-related protein: 116339152.
* (GalNAc)1 (GlcNAc)1 (Man)1 (Rib-ol)2 (Xyl)1 (P)3 (Ser/Thr)1 => (GalNAc)1 (GlcA)1 (GlcNAc)1 (Man)1 (Rib-ol)2 (Xyl)1 (P)3 (Ser/Thr)1. G13095 + UDP-D-glucuronate <=> G13096 + UDP (R12296, EC 2.4.1.-). Catalysed by beta-1,4-glucuronyltransferase 1: 116350531.
